Acetoin degradation in Acidihalobacter yilgarnensis

Class: Ketone degradation. Proteins placed by automatic annotation (unreviewed entries).

Other members. Genes: BI364_04350 (A0A1D8ILJ8)
